# Amino sugar and nucleotide sugar metabolism - Pseudomonas corrugata
KEGG pathway pcg00520
Organism: Pseudomonas corrugata (Prokaryotes > Bacteria > other Gammaproteobacteria > Pseudomonas)
Genes are placed on KEGG's reference pathway by orthology. The organism may not use every step.
Only part of this genome's gene assignments is listed here.
Class: Metabolism > Glycan biosynthesis and metabolism

## UDP-Glc biosynthesis, Glc => UDP-Glc (module M00549, complete in this genome)
1) alpha-D-Glucose => alpha-D-Glucose 6-phosphate. ATP + alpha-D-Glucose <=> ADP + alpha-D-Glucose 6-phosphate (R01786, EC 2.7.1.2). Catalysed by glucokinase: AXG94_21995.
2) alpha-D-Glucose 6-phosphate <=> D-Glucose 1-phosphate. D-Glucose 1-phosphate <=> alpha-D-Glucose 6-phosphate (R00959, EC 5.4.2.2). Catalysed by phosphoglucomutase: AXG94_02630; phosphomannomutase / phosphoglucomutase: AXG94_14480.
3) D-Glucose 1-phosphate <=> UDP-glucose. UTP + D-Glucose 1-phosphate <=> Diphosphate + UDP-glucose (R00289, EC 2.7.7.9). Catalysed by UTP--glucose-1-phosphate uridylyltransferase: AXG94_04660.

## UDP-GlcNAc biosynthesis, prokaryotes, Fru-6P => UDP-GlcNAc (module M00909, complete in this genome)
1) D-Fructose 6-phosphate => D-Glucosamine 6-phosphate. Reaction R00768.
2) D-Glucosamine 6-phosphate <=> alpha-D-Glucosamine 1-phosphate. alpha-D-Glucosamine 1-phosphate <=> D-Glucosamine 6-phosphate (R02060, EC 5.4.2.10). Catalysed by phosphoglucosamine mutase: glmM (AXG94_19415).
3) alpha-D-Glucosamine 1-phosphate => N-Acetyl-alpha-D-glucosamine 1-phosphate. Acetyl-CoA + alpha-D-Glucosamine 1-phosphate <=> CoA + N-Acetyl-alpha-D-glucosamine 1-phosphate (R05332, EC 2.3.1.157). Catalysed by bifunctional UDP-N-acetylglucosamine pyrophosphorylase / glucosamine-1-phosphate N-acetyltransferase: glmU (AXG94_15310).
4) N-Acetyl-alpha-D-glucosamine 1-phosphate => UDP-N-acetyl-alpha-D-glucosamine. UTP + N-Acetyl-alpha-D-glucosamine 1-phosphate <=> Diphosphate + UDP-N-acetyl-alpha-D-glucosamine (R00416, EC 2.7.7.23). Catalysed by bifunctional UDP-N-acetylglucosamine pyrophosphorylase / glucosamine-1-phosphate N-acetyltransferase: glmU.

## GDP-Man biosynthesis, Fru-6P => GDP-Man (module M01000, complete in this genome)
1) D-Fructose 6-phosphate <=> D-Mannose 6-phosphate. D-Mannose 6-phosphate <=> D-Fructose 6-phosphate (R00772, EC 5.3.1.8). Catalysed by mannose-1-phosphate guanylyltransferase / mannose-6-phosphate isomerase: AXG94_10030.
2) D-Mannose 6-phosphate <=> D-Mannose 1-phosphate (R01818, EC 5.4.2.8). Catalysed by phosphomannomutase / phosphoglucomutase: AXG94_14480.
3) D-Mannose 1-phosphate <=> GDP-mannose. GTP + D-Mannose 1-phosphate <=> Diphosphate + GDP-mannose (R00885, EC 2.7.7.13). Catalysed by mannose-1-phosphate guanylyltransferase / mannose-6-phosphate isomerase: AXG94_10030.

## UDP-GlcA/GalA biosynthesis, UDP-Glc => UDP-GlcA => UDP-GalA (module M00999, complete in this genome)
1) UDP-glucose => UDP-glucuronate. UDP-glucose + H2O + 2 NAD+ <=> UDP-glucuronate + 2 NADH + 2 H+ (R00286, EC 1.1.1.22). Catalysed by UDPglucose 6-dehydrogenase: AXG94_01685, AXG94_02435, AXG94_05990, AXG94_23830.
2) UDP-glucuronate <=> UDP-D-galacturonate (R01385, EC 5.1.3.6). Catalysed by UDP-glucuronate 4-epimerase: AXG94_01725, AXG94_05995.

## UDP-MurNAc biosynthesis, anhMurNAc => UDP-MurNAc (module M00996, complete in this genome)
1) 1,6-Anhydro-N-acetyl-beta-muramate => N-Acetylmuramic acid 6-phosphate. ATP + 1,6-Anhydro-N-acetyl-beta-muramate + H2O <=> ADP + N-Acetylmuramic acid 6-phosphate (R12755, EC 2.7.1.170). Catalysed by anhydro-N-acetylmuramic acid kinase: AXG94_12535.
2) N-Acetylmuramic acid 6-phosphate => N-Acetylmuramate. Reaction R11785.
3) N-Acetylmuramate => N-Acetylmuramic acid alpha-1-phosphate. Reaction R11024.
4) N-Acetylmuramic acid alpha-1-phosphate => UDP-N-acetylmuramate. N-Acetylmuramic acid alpha-1-phosphate + UTP <=> UDP-N-acetylmuramate + Diphosphate (R11025, EC 2.7.7.99). Catalysed by N-acetyl-alpha-D-muramate 1-phosphate uridylyltransferase: AXG94_12680.

## Further reactions
* UDP-glucuronate => UDP-D-xylose. UDP-glucuronate <=> UDP-D-xylose + CO2 (R01384, EC 4.1.1.35). Catalysed by UDP-glucuronate decarboxylase: AXG94_23825.
* UDP-glucose <=> UDP-alpha-D-galactose (R00291, EC 5.1.3.2). Catalysed by UDP-glucose 4-epimerase: AXG94_12185.
* N-Acetyl-D-glucosamine => N-Acetyl-D-glucosamine 6-phosphate. Protein N(pi)-phospho-L-histidine + N-Acetyl-D-glucosamine <=> Protein histidine + N-Acetyl-D-glucosamine 6-phosphate (R05199, EC 2.7.1.193). Catalysed by N-acetylglucosamine PTS system EIICBA or EIICB component: AXG94_09750.
* alpha-D-Glucose 6-phosphate <=> beta-D-Fructose 6-phosphate (R02740, EC 5.3.1.9). Catalysed by glucose-6-phosphate isomerase: AXG94_10915.
* alpha-D-Glucose 6-phosphate <=> D-Fructose 6-phosphate (R13199, EC 5.3.1.9). Catalysed by glucose-6-phosphate isomerase: AXG94_10915.
* D-Glucose 1-phosphate <=> CDP-glucose. CTP + D-Glucose 1-phosphate <=> Diphosphate + CDP-glucose (R00956, EC 2.7.7.33). Catalysed by glucose-1-phosphate cytidylyltransferase: AXG94_23255.
* D-Glucose 1-phosphate => dTDP-glucose. dTTP + D-Glucose 1-phosphate <=> Diphosphate + dTDP-glucose (R02328, EC 2.7.7.24). Catalysed by glucose-1-phosphate thymidylyltransferase: AXG94_16685.

## Modules complete in this genome
* UDP-Glc biosynthesis, Glc => UDP-Glc (M00549)
* UDP-GlcNAc biosynthesis, prokaryotes, Fru-6P => UDP-GlcNAc (M00909)
* UDP-MurNAc biosynthesis, Fru-6P => UDP-MurNAc (M00995)
* UDP-GlcA/GalA biosynthesis, UDP-Glc => UDP-GlcA => UDP-GalA (M00999)
* UDP-MurNAc biosynthesis, anhMurNAc => UDP-MurNAc (M00996)
* GDP-Man biosynthesis, Fru-6P => GDP-Man (M01000)
